Adenosylcobalamin biosynthesis in Marilutibacter penaei

Class: Cofactor biosynthesis. Proteins placed by automatic annotation (unreviewed entries).

Sub-pathway: adenosylcobalamin from cob(II)yrinate a,c-diamide
Step 2 of 7: corrinoid adenosyltransferase (EC 2.5.1.17). Genes: cobO (H4F99_08700, A0A7W3U4P2)
  2 cob(II)yrinate a,c diamide + reduced [electron-transfer flavoprotein] + 2 ATP = 2 adenosylcob(III)yrinate a,c-diamide + 2 triphosphate + oxidized [electron-transfer flavoprotein] + 3 H(+) [RHEA:11528]
  2 cob(II)alamin + reduced [electron-transfer flavoprotein] + 2 ATP = 2 adenosylcob(III)alamin + 2 triphosphate + oxidized [electron-transfer flavoprotein] + 3 H(+) [RHEA:28671]
Step 2 of 7: corrinoid adenosyltransferase (EC 2.5.1.17). Genes: H4F99_08190 (A0A7W3YE71)
  2 cob(II)alamin + reduced [electron-transfer flavoprotein] + 2 ATP = 2 adenosylcob(III)alamin + 2 triphosphate + oxidized [electron-transfer flavoprotein] + 3 H(+) [RHEA:28671]
  2 cob(II)yrinate a,c diamide + reduced [electron-transfer flavoprotein] + 2 ATP = 2 adenosylcob(III)yrinate a,c-diamide + 2 triphosphate + oxidized [electron-transfer flavoprotein] + 3 H(+) [RHEA:11528]
Step 5 of 7: adenosylcobinamide-phosphate guanylyltransferase (EC 2.7.7.62); adenosylcobinamide kinase (EC 2.7.1.156). Genes: cobU (H4F99_08675, A0A7W3YES7)
  adenosylcob(III)inamide phosphate + GTP + H(+) = adenosylcob(III)inamide-GDP + diphosphate [RHEA:22712]
  adenosylcob(III)inamide + GTP = adenosylcob(III)inamide phosphate + GDP + H(+) [RHEA:15765]
  adenosylcob(III)inamide + ATP = adenosylcob(III)inamide phosphate + ADP + H(+) [RHEA:15769]
Step 7 of 7: adenosylcobinamide-GDP ribazoletransferase (EC 2.7.8.26). Genes: cobS (H4F99_08660, A0A7W3U423)
  alpha-ribazole + adenosylcob(III)inamide-GDP = adenosylcob(III)alamin + GMP + H(+) [RHEA:16049]
  alpha-ribazole 5'-phosphate + adenosylcob(III)inamide-GDP = adenosylcob(III)alamin 5'-phosphate + GMP + H(+) [RHEA:23560]

Not placed at a step:
Member: threonine-phosphate decarboxylase (EC 4.1.1.81). Genes: H4F99_08685 (A0A7W3YEX0)
  O-phospho-L-threonine + H(+) = (R)-1-aminopropan-2-yl phosphate + CO2 [RHEA:11492]
Other members. Genes: cobD (H4F99_08690, A0A7W3YEM4), cobQ (H4F99_08680, A0A7W3YEV1)
